Bacillus halotolerans S-5

Carbohydrate-active enzymes of this genome, by CAZy family (locus or protein name [GenBank protein]).
Taxonomy ID: 260554
Lineage: cellular organisms; Bacteria; Bacillati; Bacillota; Bacilli; Caryophanales; Bacillaceae; Bacillus; Bacillus subtilis group; Bacillus mojavensis subgroup
Glycoside Hydrolases (GH) in 53 proteins; GlycosylTransferases (GT) in 44 proteins; Polysaccharide Lyases (PL) in 7 proteins; Carbohydrate Esterases (CE) in 13 proteins; Auxiliary Activitys (AA) in 1 proteins; Carbohydrate-Binding Modules (CBM) in 26 proteins

GH1
  NPA28_20110 (BglH) [UUI84264.1]
  NPA28_03125 [UUI84937.1]
  NPA28_01970 [UUI84741.1]
  NPA28_19990 [UUI84244.1]
GH3
  NPA28_01055 [UUI84583.1]
GH4
  NPA28_04415 (GlvA) [UUI85177.1]
  NPA28_03915 (LplD) [UUI85080.1]
  NPA28_19720 (LicH) [UUI84196.1]
  NPA28_15225 (MelA) [UUI83382.1]
GH5+CBM3
  NPA28_10060 [UUI86189.1]
GH11
  NPA28_09755 [UUI86136.1]
GH13
  NPA28_09605 (AmyS) [UUI86116.1]
  NPA28_17525 [UUI83788.1]
  NPA28_04230 (TreC) [UUI85141.1]
  NPA28_01640 [UUI84683.1]
  NPA28_15820 [UUI83471.1]
GH13+CBM26
  NPA28_01760 [UUI84703.1]
GH16
  NPA28_09695 (BglS) [UUI86130.1]
GH18
  NPA28_17260 [UUI83741.1]
  NPA28_07770 [UUI85768.1]
GH23
  NPA28_10630 [UUI82536.1]
  NPA28_06270 [UUI85497.1]
GH26
  NPA28_03145 [UUI84941.1]
GH30
  NPA28_10080 [UUI86193.1]
GH32
  NPA28_17480 (LevB) [UUI83781.1]
  NPA28_19430 (SacA) [UUI84142.1]
GH32+CBM66
  NPA28_13590 [UUI83072.1]
GH42
  NPA28_17300 [UUI86385.1]
  NPA28_03890 [UUI85075.1]
GH43
  NPA28_14540 [UUI83254.1]
  NPA28_20160 [UUI84274.1]
GH43+CBM6
  NPA28_10085 (XynD) [UUI86194.1]
GH43+CBM91
  NPA28_10440 (XynB) [UUI82504.1]
GH46
  NPA28_06790 (CsN) [UUI85594.1]
GH51
  NPA28_14370 [UUI83220.1]
  NPA28_14495 (AbfA) [UUI83245.1]
GH53
  NPA28_17295 [UUI83747.1]
GH65
  NPA28_17530 [UUI83789.1]
GH68
  NPA28_17475 (SacB) [UUI83780.1]
GH73
  NPA28_18165 [UUI83904.1]
  NPA28_15720 [UUI83452.1]
GH105
  NPA28_15140 [UUI86360.1]
  NPA28_03845 (YesR) [UUI85066.1]
GH126
  NPA28_02445 [UUI84825.1]
GH171
  NPA28_01050 [UUI84582.1]
GHnc
  NPA28_06660 [UUI85570.1]
  NPA28_07165 [UUI86286.1]
  NPA28_01300 [UUI84624.1]
GT1
  NPA28_06905 [UUI86280.1]
  NPA28_03070 [UUI84928.1]
  NPA28_10770 [UUI82563.1]
GT2
  NPA28_17380 [UUI83762.1]
  NPA28_07290 [UUI85679.1]
  NPA28_17370 [UUI83760.1]
  NPA28_07435 [UUI85708.1]
  NPA28_18020 [UUI83880.1]
  NPA28_07565 [UUI85729.1]
  NPA28_19365 (SpsA) [UUI84129.1]
  NPA28_10990 [UUI82602.1]
  NPA28_04605 [UUI85214.1]
  NPA28_04005 [UUI85098.1]
  NPA28_19400 [UUI84136.1]
  NPA28_02460 [UUI84828.1]
  NPA28_17395 (EpsE) [UUI83765.1]
GT4
  NPA28_12850 [UUI82945.1]
  NPA28_18015 [UUI86394.1]
  NPA28_18095 [UUI83893.1]
  NPA28_17400 [UUI83766.1]
  NPA28_17390 [UUI83764.1]
  NPA28_18140 [UUI83899.1]
  NPA28_11590 (BshA) [UUI82713.1]
  NPA28_18090 [UUI83892.1]
  NPA28_18040 [UUI83884.1]
GT5
  NPA28_15515 (GlgA) [UUI83436.1]
GT8
  NPA28_19635 [UUI84180.1]
GT26
  NPA28_18150 [UUI83901.1]
GT28
  NPA28_11290 [UUI82656.1]
  NPA28_08505 (MurG) [UUI85909.1]
  NPA28_07545 [UUI85725.1]
GT35
  NPA28_15510 (GlgP) [UUI83435.1]
GT51
  NPA28_15935 [UUI83491.1]
  NPA28_11520 [UUI82700.1]
  NPA28_19150 [UUI84088.1]
  NPA28_05510 [UUI85357.1]
GT119
  NPA28_19470 [UUI84150.1]
  NPA28_08500 (SpovE) [UUI85908.1]
  NPA28_08315 [UUI85874.1]
GT122
  NPA28_17385 (EpsG) [UUI83763.1]
GTnc
  NPA28_04000 [UUI85097.1]
  NPA28_19335 [UUI84123.1]
  NPA28_18640 (PseG) [UUI83993.1]
  NPA28_04010 [UUI85099.1]
PL1
  NPA28_10355 [UUI82489.1]
  NPA28_04115 [UUI85120.1]
PL3
  NPA28_17735 (PelC) [UUI83827.1]
PL9
  NPA28_18560 [UUI83978.1]
PL11
  NPA28_03870 [UUI85071.1]
  NPA28_03875 [UUI85072.1]
PL26
  NPA28_03895 [UUI85076.1]
CE4
  NPA28_13460 [UUI83050.1]
  NPA28_00935 (PdaB) [UUI84576.1]
  NPA28_09250 [UUI86052.1]
  NPA28_05280 [UUI85316.1]
  NPA28_04310 (PdaA) [UUI85157.1]
  NPA28_06845 [UUI85604.1]
CE7
  NPA28_01830 (CaH) [UUI84715.1]
CE9
  NPA28_17765 (NagA) [UUI83833.1]
CE12
  NPA28_20020 [UUI84250.1]
  NPA28_03855 [UUI85068.1]
  NPA28_03885 [UUI85074.1]
CE14
  NPA28_11595 (Bshb1) [UUI82714.1]
CEnc
  NPA28_10075 [UUI86192.1]
AA10
  NPA28_10470 [UUI82510.1]
CBM34+GH13
  NPA28_17555 [UUI83794.1]
CBM48+GH13
  NPA28_15530 (GlgB) [UUI83439.1]
CBM50
  NPA28_07915 [UUI86296.1]
  NPA28_07765 [UUI86294.1]
  NPA28_13370 [UUI83040.1]
  NPA28_07170 [UUI85661.1]
  NPA28_14020 (SafA) [UUI83152.1]
  NPA28_06665 [UUI85571.1]
  NPA28_07030 [UUI85637.1]
  NPA28_07760 [UUI85767.1]
  NPA28_11870 [UUI82765.1]
  NPA28_07240 [UUI85670.1]
CBM50+CBM50
  NPA28_10680 [UUI82546.1]
CBM50+CBM50+CBM50
  NPA28_05155 [UUI85293.1]
CBM50+CBM50+CBM50+CBM50
  NPA28_10765 [UUI82562.1]
CBM50+CBM50+CBM50+CBM50+CBM50
  NPA28_05125 [UUI85288.1]
CBM50+CBM50+GH18
  NPA28_03065 [UUI84927.1]
  NPA28_00110 [UUI84441.1]
CBM63
  NPA28_10345 [UUI82488.1]
CBM68+CBM48+GH13
  NPA28_15050 (PulA) [UUI83350.1]